Lysine biosynthesis in Tenacibaculum ovolyticum DSM 18103
Subsystem of EMBL GEMs Tenacibaculum ovolyticum DSM 18103, a genome-scale metabolic model of Tenacibaculum ovolyticum DSM 18103. It holds 4 reactions and 3 genes.
The model file names no subsystems; reactions are grouped by the subsystem or pathway that their identifiers have in BiGG, VMH, KEGG or MetaCyc, so a group may be only a fragment of its pathway.

reaction | equation | compartment | EC | gene rule | PMID
DHDPRx_r: Dihydrodipicolinate reductase (NADH) reversible | 2,3-Dihydrodipicolinate + H+ + NADH <=> NAD+ + 2,3,4,5-Tetrahydrodipicolinate | cytosol | 1.3.1.26 | WP_028887775.1 | -
THPAT: L-2,3,4,5-tetrahydrodipicolinate N2-acetyltransferase | Acetyl-CoA + H2O + 2,3,4,5-Tetrahydrodipicolinate => CoA + N-Acetyl-L-2-amino-6-oxopimelate | cytosol | 2.3.1.89 | WP_028889913.1 | -
ADAPAT: E N-acetyl-L,L-diaminopimelate aminotransferase | L-Glutamate + N-Acetyl-L-2-amino-6-oxopimelate <=> 2-Oxoglutarate + N6-Acetyl-LL-2,6-diaminoheptanedioate | cytosol | 2.6.1.- | WP_081411197.1 | -
DAPDA: N-acetyl-L,L-diaminopimelate deacetylase | H2O + N6-Acetyl-LL-2,6-diaminoheptanedioate <=> LL-2,6-Diaminoheptanedioate + Acetate | cytosol | 3.5.1.47 | - | -